A KEGG organism pathway
Organism: Bacillus thuringiensis serovar konkukian 97-27 (Prokaryotes > Bacteria > Bacilli > Bacillus)
Projected from a reference pathway through KEGG orthologs, so not all of it need apply to this organism.

Reaction sequence 1
1. L-Serine => O-Acetyl-L-serine. L-Serine + Acetyl-CoA <=> O-Acetyl-L-serine + CoA (R00586, EC 2.3.1.30). Catalysed by serine O-acetyltransferase: cysE (BT9727_0085), cysE (BT9727_4948).
2. O-Acetyl-L-serine + Hydrogen sulfide => L-Cysteine. O-Acetyl-L-serine + Hydrogen sulfide <=> L-Cysteine + Acetate (R00897, EC 2.5.1.47). Catalysed by cysteine synthase: cysK (BT9727_0063), cysK (BT9727_1678).

Reaction sequence 2
1. Sulfate <=> Adenylyl sulfate. ATP + Sulfate <=> Diphosphate + Adenylyl sulfate (R00529, EC 2.7.7.4). Catalysed by sulfate adenylyltransferase: sat (BT9727_1304).
2. Adenylyl sulfate => 3'-Phosphoadenylyl sulfate. ATP + Adenylyl sulfate <=> ADP + 3'-Phosphoadenylyl sulfate (R00509, EC 2.7.1.25). Catalysed by adenylylsulfate kinase: BT9727_1305.
3. 3'-Phosphoadenylyl sulfate => Sulfite. Thioredoxin + 3'-Phosphoadenylyl sulfate <=> Thioredoxin disulfide + Sulfite + Adenosine 3',5'-bisphosphate (R02021, EC 1.8.4.8). Catalysed by phosphoadenosine phosphosulfate reductase: cysH (BT9727_1303).
4. Sulfite <=> Hydrogen sulfide. Hydrogen sulfide + 3 NADP+ + 3 H2O <=> Sulfite + 3 NADPH + 3 H+ (R00858, EC 1.8.1.2). Catalysed by sulfite reductase (NADPH) flavoprotein alpha-component: cysJ (BT9727_4489).

Further reactions
- 3'-Phosphoadenylyl sulfate => Adenylyl sulfate. 3'-Phosphoadenylyl sulfate + H2O <=> Adenylyl sulfate + Orthophosphate (R00508, EC 3.1.3.7). Catalysed by bifunctional oligoribonuclease and PAP phosphatase NrnA: BT9727_4336.
- O-Succinyl-L-homoserine + Hydrogen sulfide => Succinate + L-Homocysteine. O-Succinyl-L-homoserine + Hydrogen sulfide <=> L-Homocysteine + Succinate (R01288, EC 2.5.1.48). Catalysed by cystathionine gamma-synthase: metC (BT9727_3997).
- L-Homocysteine => Hydrogen sulfide. L-Homocysteine + H2O <=> Hydrogen sulfide + Ammonia + 2-Oxobutanoate (R01283, EC 4.4.1.2). Catalysed by cystathionine gamma-lyase / homocysteine desulfhydrase: metC (BT9727_4105).
- Hydrogen sulfide => Polysulfide. n Hydrogen sulfide + n Quinone <=> Polysulfide + n Hydroquinone (R10152, EC 1.8.5.4). Catalysed by sulfide:quinone oxidoreductase: BT9727_2318.
- Thiosulfate => Sulfite. Thiosulfate + Cyanide ion <=> Sulfite + Thiocyanate (R01931, EC 2.8.1.1). Catalysed by thiosulfate/3-mercaptopyruvate sulfurtransferase: BT9727_1455.
- L-Homoserine => O-Succinyl-L-homoserine. Succinyl-CoA + L-Homoserine <=> CoA + O-Succinyl-L-homoserine (R01777, EC 2.3.1.46). Catalysed by homoserine O-acetyltransferase/O-succinyltransferase: metX (BT9727_4463); homoserine O-succinyltransferase/O-acetyltransferase: metA (BT9727_5086).
- Alkanesulfonate => Sulfite. Alkanesulfonate + Reduced FMN + Oxygen <=> Aldehyde + FMN + Sulfite + H2O (R07210, EC 1.14.14.5). Catalysed by alkanesulfonate monooxygenase: ssuD (BT9727_2662).
- Methanesulfonic acid => Sulfite. Methanesulfonic acid + Reduced FMN + Oxygen <=> FMN + Sulfite + H2O + Formaldehyde (R10206, EC 1.14.14.34, 1.14.14.5). Catalysed by alkanesulfonate monooxygenase: ssuD.

Other genes on the map
- ssuA (BT9727_2664): alkanesulfonates-binding protein [K15553]
- ssuC (BT9727_2663): alkanesulfonates transport system permease; sulfonate ABC transporter, permease [K15554]
- ssuB (BT9727_2665): alkanesulfonates transport ATP-binding protein [K15555; EC 7.6.2.14]

This pathway is Sulfur metabolism - Bacillus thuringiensis serovar konkukian 97-27.
KEGG pathway btk00920
Class: Metabolism > Energy metabolism

Sulfur is an essential element for life and the metabolism of organic sulfur compounds plays an important role in the global sulfur cycle. Sulfur occurs in various oxidation states ranging from +6 in sulfate to -2 in sulfide (H2S). Sulfate reduction can occur in both an energy consuming assimilatory pathway and an energy producing dissimilatory pathway. The assimilatory pathway, which is found in a wide range of organisms, produces reduced sulfur compounds for the biosynthesis of S-containing amino acids and does not lead to direct excretion of sulfide. In the dissimilatory pathway, which is restricted to obligatory anaerobic bacterial and archaeal lineages, sulfate (or sulfur) is the terminal electron acceptor of the respiratory chain producing large quantities of inorganic sulfide. Both pathways start from the activation of sulfate by reaction with ATP to form adenylyl sulfate (APS). In the assimilatory pathway APS is converted to 3'-phosphoadenylyl sulfate (PAPS) and then reduced to sulfite, and sulfite is further reduced to sulfide by the assimilatory sulfite reductase. In the dissimilatory pathway APS is directly reduced to sulfite, and sulfite is further reduced to sulfide by the dissimilatory sulfite reductase. The capacity for oxidation of sulfur is quite widespread among bacteria and archaea, comprising phototrophs and chemolithoautotrophs. The SOX (sulfur-oxidation) system is a well-known sulfur oxidation pathway and is found in both photosynthetic and non-photosynthetic sulfur-oxidizing bacteria. Green sulfur bacteria and purple sulfur bacteria carry out anoxygenic photosynthesis with reduced sulfur compounds such as sulfide and elemental sulfur, as well as thiosulfate (in some species with the SOX system), as the electron donor for photoautotrophic growth. In some chemolithoautotrophic sulfur oxidizers (such as Thiobacillus denitrificans), it has been suggested that dissimilatory sulfur reduction enzymes operate in the reverse direction, forming a sulfur oxidation pathway from sulfite to APS and then to sulfate.

Modules complete in this genome
- Cysteine biosynthesis, serine => cysteine (M00021)
